A KEGG organism pathway
Organism: Sulfurisphaera javensis (Prokaryotes > Archaea > Thermoproteota > Sulfurisphaera)
The steps and any description are KEGG's general ones. This genome's genes are matched to them by orthology.
Only part of this genome's gene assignments is listed here.

Reactions
  2-Oxoadipate => Glutaryl-CoA. 2-Oxoadipate + CoA + NAD+ <=> Glutaryl-CoA + CO2 + NADH + H+ (R01933, EC 1.2.1.-). Catalysed by dihydrolipoyl dehydrogenase: SJAV_03280, SJAV_17070.
  Crotonoyl-CoA => (S)-3-Hydroxybutanoyl-CoA. (S)-3-Hydroxybutanoyl-CoA <=> Crotonoyl-CoA + H2O (R03026, EC 4.2.1.17). Catalysed by enoyl-CoA hydratase: SJAV_07870.
  Acetoacetyl-CoA => Acetyl-CoA. 2 Acetyl-CoA <=> CoA + Acetoacetyl-CoA (R00238, EC 2.3.1.9). Catalysed by acetyl-CoA C-acetyltransferase: SJAV_02430, SJAV_02440, SJAV_07850, SJAV_10420, SJAV_10600, SJAV_15240, SJAV_23120.

Name of this pathway: Tryptophan metabolism - Sulfurisphaera javensis
KEGG pathway sjv00380
Class: Metabolism > Amino acid metabolism
